Organism: Helianthus annuus
Source: MapMan bin assignment (PLAZA 5.0)

LysM receptor kinase (3):
HanXRQChr07g0204301, HanXRQChr09g0264181, HanXRQChr07g0204311

Factor (3):
HanXRQChr11g0348641, HanXRQChr07g0197151, HanXRQChr13g0398991

Infection-specific kinase (4):
HanXRQChr02g0037181, HanXRQChr09g0272331, HanXRQChr15g0474511, HanXRQChr16g0503641

LysM receptor kinase (2):
HanXRQChr03g0092501, HanXRQChr13g0424591

Receptor kinase (2):
HanXRQChr11g0324421, HanXRQChr09g0262871

Calcium cation channel (3):
HanXRQChr01g0023321, HanXRQChr12g0381191, HanXRQChr06g0181371

CCaMK-IPD3 kinase complex (6):
HanXRQChr03g0081151 HanXRQChr03g0081161 HanXRQChr03g0081381 HanXRQChr09g0247011 HanXRQChr09g0258271 HanXRQChr17g0554671

NSP1-NSP2 nodulation initiation complex (6):
HanXRQChr09g0276941, HanXRQChr10g0312611, HanXRQChr12g0360291, HanXRQChr12g0360321, HanXRQChr12g0360341, HanXRQChr15g0484601

Transcription factor (8):
HanXRQChr06g0169141, HanXRQChr07g0199641, HanXRQChr09g0264301, HanXRQChr11g0321881, HanXRQChr11g0353721, HanXRQChr12g0361831, HanXRQChr12g0362001, HanXRQChr14g0448601

Transcription factor (16):
HanXRQChr03g0089141, HanXRQChr12g0366471, HanXRQChr14g0427451, HanXRQChr08g0213781, HanXRQChr12g0374441, HanXRQChr08g0216451, HanXRQChr03g0089161, HanXRQChr16g0517401, HanXRQChr07g0189401, HanXRQChr06g0184111, HanXRQChr06g0173061, HanXRQChr02g0047821, HanXRQChr17g0537531, HanXRQChr17g0537761, HanXRQChr05g0133731, HanXRQChr10g0298351

Ubiquitin E3 ligase (3):
HanXRQChr09g0239381, HanXRQChr10g0318721, HanXRQChr12g0367211

MapMan bin: External stimuli response > symbiont > symbiosis signalling pathway
Identifier: 26.10.1
Parent bin: External stimuli response > symbiont
Child terms with annotated genes: External stimuli response > symbiont > symbiosis signalling pathway > LysM receptor kinase (NFR1/LYK3) (3); External stimuli response > symbiont > symbiosis signalling pathway > symbiosis factor (VAPYRIN) (3); External stimuli response > symbiont > symbiosis signalling pathway > infection-specific kinase (RINRK) (4); External stimuli response > symbiont > symbiosis signalling pathway > LysM receptor kinase (NFR5/NFP) (2); External stimuli response > symbiont > symbiosis signalling pathway > receptor kinase (SymRK/DMI2) (2); External stimuli response > symbiont > symbiosis signalling pathway > calcium cation channel (DMI1/Pollux/Castor) (3); External stimuli response > symbiont > symbiosis signalling pathway > CCaMK-IPD3 kinase complex (6); External stimuli response > symbiont > symbiosis signalling pathway > NSP1-NSP2 nodulation initiation complex (6); External stimuli response > symbiont > symbiosis signalling pathway > transcription factor (ERN1) (8); External stimuli response > symbiont > symbiosis signalling pathway > transcription factor (NIN) (16); External stimuli response > symbiont > symbiosis signalling pathway > ubiquitin E3 ligase (CERBERUS/LIN) (3)
